GDP-L-fucose biosynthesis via de novo pathway in Schistosoma margrebowiei

Class: Nucleotide-sugar biosynthesis. Proteins placed by automatic annotation (unreviewed entries).

Other members. Genes: SMRZ_LOCUS14663 (A0A183MF38), SMRZ_LOCUS22296 (A0A183N1X1)
